ZBTB18
Organism: Homo sapiens
Modification: phosphorylation
Evidence: text mining, prediction, high-throughput screens or automatic expansion of pathway diagrams; not curated as such by hand; the effect may be indirect
Protein name: Zinc finger and BTB domain-containing protein 18

Proteins and sites reported downstream:
1. RELA: Ser276 [REACH; PMID 24019758]